One subsystem of Gut microbiome atlas model msp_1037, a genome-scale metabolic model of unclassified Clostridiales 2 (metagenomic species pangenome msp_1037): 3 reactions.
The model file names no subsystems; reactions are grouped by the subsystem or pathway that their identifiers have in BiGG, VMH, KEGG or MetaCyc, so a group may be only a fragment of its pathway.

reaction | equation | compartment | EC | gene rule | PMID
2-Hydroxy-6-oxoocta-2,4,7-trienoate formylhydrolase | H2O + 2-Hydroxy-6-oxoocta-2,4,7-trienoate => H+ + Acrylate + Oxopent-4-enoate | cytosol | 3.7.1.9 | - | -
AMID5 | H2O + Acrylamide => NH3 + Acrylate | cytosol | 3.5.1.4 | - | -
phenylacetonitrile aminohydrolase | NH3 + PACT => 2 H2O + H+ + Benzyl cyanide | cytosol | 3.5.5.1 | - | -

Subsystem: Styrene degradation